Organism: Microbacterium immunditiarum. Proteins placed by automatic annotation (unreviewed entries).

Member: thymidylate synthase (FAD) (EC 2.1.1.148). Genes: thyX (BJ991_002811, A0A7Y9KLZ7)
  dUMP + (6R)-5,10-methylene-5,6,7,8-tetrahydrofolate + NADPH + H(+) = dTMP + (6S)-5,6,7,8-tetrahydrofolate + NADP(+) [RHEA:29043]

Pathway: dTTP biosynthesis (pyrimidine metabolism) in Microbacterium immunditiarum.
